Organism: Fusarium phyllophilum. Proteins placed by automatic annotation (unreviewed entries).

Sub-pathway: (4-hydroxyphenyl)pyruvate from prephenate (NADP(+) route)
Step 1 of 1: prephenate dehydrogenase (NADP(+)) (EC 1.3.1.13). Genes: FPHYL_10882 (A0A8H5J245)
  prephenate + NADP(+) = 3-(4-hydroxyphenyl)pyruvate + CO2 + NADPH [RHEA:21640]

Pathway: L-tyrosine biosynthesis (amino-acid biosynthesis) in Fusarium phyllophilum.
